One subsystem of Path2Models BMID000000140652, a genome-scale metabolic model of Dickeya zeae (strain Ech1591): 1 reaction and 1 gene.
The model assigns no subsystems; reactions are grouped by the KEGG pathway of their KEGG reaction, so a group may be only a fragment of its pathway. Arrows are two-way because the pipeline did not curate directions.

reaction | equation | compartment | EC | gene rule | PMID
R06891 | H(+) + NADH(2-) + 4'-hydroxyacetophenone <-> 4-(1-hydroxyethyl)phenol + NAD(+) | intracellular | 1.1.1.- | DD1591_RS12910 [Dd1591_2599] | -

Subsystem: Bisphenol degradation